L-tryptophan biosynthesis in Kushneria phyllosphaerae

Class: Amino-acid biosynthesis. Proteins placed by automatic annotation (unreviewed entries).

Sub-pathway: L-tryptophan from chorismate
Step 1 of 5: anthranilate synthase (EC 4.1.3.27). Genes: trpE (KSP9073_03210, A0A2R8CQF5)
  chorismate + L-glutamine = anthranilate + pyruvate + L-glutamate + H(+) [RHEA:21732]
Step 2 of 5: anthranilate phosphoribosyltransferase (EC 2.4.2.18). Genes: trpD (KSP9073_03208, A0A2R8CQT4)
  N-(5-phospho-beta-D-ribosyl)anthranilate + diphosphate = 5-phospho-alpha-D-ribose 1-diphosphate + anthranilate [RHEA:11768]
Step 3 of 5: phosphoribosylanthranilate isomerase (EC 5.3.1.24). Genes: trpF (KSP9073_01300, A0A2R8CK95)
  N-(5-phospho-beta-D-ribosyl)anthranilate = 1-(2-carboxyphenylamino)-1-deoxy-D-ribulose 5-phosphate [RHEA:21540]
Step 4 of 5: indole-3-glycerol-phosphate synthase (EC 4.1.1.48). Genes: trpC (KSP9073_03207, A0A2R8CQP8)
  1-(2-carboxyphenylamino)-1-deoxy-D-ribulose 5-phosphate + H(+) = (1S,2R)-1-C-(indol-3-yl)glycerol 3-phosphate + CO2 + H2O [RHEA:23476]
Step 5 of 5: tryptophan synthase (EC 4.2.1.20). Genes: trpA (KSP9073_00345, A0A2R8CHF9), trpB (KSP9073_00346, A0A2R8CHI4)
  (1S,2R)-1-C-(indol-3-yl)glycerol 3-phosphate + L-serine = D-glyceraldehyde 3-phosphate + L-tryptophan + H2O [RHEA:10532]
